Methylamine degradation in Roseinatronobacter bogoriensis subsp. barguzinensis

Class: One-carbon metabolism. Proteins placed by automatic annotation (unreviewed entries).

Other members. Genes: BG454_03575 (A0A2K8K6E9)
